Protein neddylation in Ogataea arabinofermentans

Class: Protein modification. Proteins placed by automatic annotation (unreviewed entries).

Other members. Genes: CANARDRAFT_182289 (A0A1E4SSY0), CANARDRAFT_9766 (A0A1E4SUK2)
